Organism: Gluconacetobacter johannae. Proteins placed by automatic annotation (unreviewed entries).

Sub-pathway: chorismate from D-erythrose 4-phosphate and phosphoenolpyruvate
Step 2 of 7: 3-dehydroquinate synthase (EC 4.2.3.4); shikimate kinase (EC 2.7.1.71). Genes: aroK (HLH21_00685, A0A7W4J487)
  7-phospho-2-dehydro-3-deoxy-D-arabino-heptonate = 3-dehydroquinate + phosphate [RHEA:21968]
  shikimate + ATP = 3-phosphoshikimate + ADP + H(+) [RHEA:13121]
Step 3 of 7: 3-dehydroquinate dehydratase (EC 4.2.1.10). Genes: aroQ (HLH21_02130, A0A7W4J4Y5), aroD (HLH21_03205, A0A7W4J5D4)
  3-dehydroquinate = 3-dehydroshikimate + H2O [RHEA:21096]
Step 4 of 7: shikimate dehydrogenase (NADP(+)) (EC 1.1.1.25). Genes: aroE (HLH21_05200, A0A7W4J648), aroE (HLH21_07970, A0A7W4P368)
  shikimate + NADP(+) = 3-dehydroshikimate + NADPH + H(+) [RHEA:17737]
Step 6 of 7: 3-phosphoshikimate 1-carboxyvinyltransferase (EC 2.5.1.19). Genes: aroA (HLH21_05675, A0A7W4J6J4)
  3-phosphoshikimate + phosphoenolpyruvate = 5-O-(1-carboxyvinyl)-3-phosphoshikimate + phosphate [RHEA:21256]
Step 7 of 7: chorismate synthase (EC 4.2.3.5). Genes: aroC (HLH21_11295, A0A7W4J893)
  5-O-(1-carboxyvinyl)-3-phosphoshikimate = chorismate + phosphate [RHEA:21020]

Pathway: chorismate biosynthesis (metabolic intermediate biosynthesis) in Gluconacetobacter johannae.
